7,8-dihydroneopterin triphosphate biosynthesis in Corynebacterium sanguinis

Class: Cofactor biosynthesis. Proteins placed by automatic annotation (unreviewed entries).

Sub-pathway: 7,8-dihydroneopterin triphosphate from GTP
Step 1 of 1: GTP cyclohydrolase I (EC 3.5.4.16). Genes: folE (H0H28_00265, A0A6C1TWP7)
  GTP + H2O = 7,8-dihydroneopterin 3'-triphosphate + formate + H(+) [RHEA:17473]
